Transport, Outer Membrane Porin in Thiothrix caldifontis DSM 21228
Subsystem of EMBL GEMs Thiothrix caldifontis DSM 21228, a genome-scale metabolic model of Thiothrix caldifontis DSM 21228. It holds 78 reactions and 4 genes.
The model file names no subsystems; reactions are grouped by the subsystem or pathway that their identifiers have in BiGG, VMH, KEGG or MetaCyc, so a group may be only a fragment of its pathway.

reaction | equation | compartment | EC | gene rule | PMID
23CAMPtex: 23cAMP transport via diffusion (extracellular to periplasm) | 2',3'-Cyclic AMP [extracellular space] ⇌ 2',3'-Cyclic AMP [periplasm] | several | - | - | -
23CCMPtex: 23cCMP transport via diffusion (extracellular to periplasm) | 2',3'-Cyclic CMP [extracellular space] ⇌ 2',3'-Cyclic CMP [periplasm] | several | - | - | -
23CGMPtex: 23cGMP transport via diffusion (extracellular to periplasm) | 2',3'-Cyclic GMP [extracellular space] ⇌ 2',3'-Cyclic GMP [periplasm] | several | - | - | -
23CUMPtex: 23cUMP transport via diffusion (extracellular to periplasm) | 2',3'-Cyclic UMP [extracellular space] ⇌ 2',3'-Cyclic UMP [periplasm] | several | - | - | -
2PGtex: D Glycerate 2 phosphate transport via diffusion extracellular to periplasm | D-Glycerate 2-phosphate [extracellular space] ⇌ D-Glycerate 2-phosphate [periplasm] | several | - | WP_093067482.1 | -
3hoxpactex: 3 hydroxyphenylacetic acid transport via diffusion extracellular to periplasm | 3 Hydroxyphenylacetic acid [extracellular space] ⇌ 3 Hydroxyphenylacetic acid [periplasm] | several | - | WP_093067482.1 | -
3PGtex: 3 Phospho D glycerate transport via diffusion extracellular to periplasm | 3-Phospho-D-glycerate [extracellular space] ⇌ 3-Phospho-D-glycerate [periplasm] | several | - | WP_093067482.1 | -
ACONCtex: Cisaconitat transport via diffusion extracellular to periplasm | Cis-Aconitate [extracellular space] ⇌ Cis-Aconitate [periplasm] | several | - | WP_093067482.1 | -
ACtex: Acetate transport via diffusion (extracellular to periplasm) | Acetate [extracellular space] ⇌ Acetate [periplasm] | several | - | WP_093069154.1 or WP_093069800.1 | -
ALAALAtex: D-alanyl-D-alanine (DalaDala) transport via diffusion (extracellular to periplasm) | D-Alanyl-D-alanine [extracellular space] ⇌ D-Alanyl-D-alanine [periplasm] | several | - | - | -
ASPtex: L-aspartate transport via diffusion (extracellular to periplasm) | L-Aspartate [extracellular space] ⇌ L-Aspartate [periplasm] | several | - | - | -
BUTtex: Butyrate transport via diffusion (extracellular to periplasm) | Butyrate (n-C4:0) [extracellular space] ⇌ Butyrate (n-C4:0) [periplasm] | several | - | WP_093069154.1 or WP_093069800.1 | -
CA2tex: Calcium (Ca+2) transport via diffusion (extracellular to periplasm) | Calcium [extracellular space] ⇌ Calcium [periplasm] | several | 3.6.3.8 | WP_093069154.1 or WP_093069800.1 | -
CD2tex: Cadmium (Cd+2) transport via diffusion (extracellular to periplasm) | Cadmium [extracellular space] ⇌ Cadmium [periplasm] | several | - | WP_093069154.1 or WP_093069800.1 | -
CLBtex: Cellobiose transport transport via diffusion extracellular to periplasm | Cellobiose [extracellular space] ⇌ Cellobiose [periplasm] | several | - | WP_093067482.1 | -
CLBtpp: Cellobiose transport via permease | Cellobiose [periplasm] → Cellobiose [cytosol] | several | - | - | -
CLtex: Chloride (Cl-1) transport via diffusion (extracellular to periplasm) | Chloride [extracellular space] ⇌ Chloride [periplasm] | several | - | WP_093069154.1 or WP_093069800.1 | -
CO2tex: CO2 transport via diffusion (extracellular to periplasm) | CO2 [extracellular space] ⇌ CO2 [periplasm] | several | - | WP_093069154.1 or WP_093069800.1 | -
COBALT2tex: Cobalt (Co+2) transport via diffusion (extracellular to periplasm) | Co2+ [extracellular space] ⇌ Co2+ [periplasm] | several | - | WP_093069154.1 or WP_093069800.1 | -
CU2tex: Copper (Cu+2) transport via diffusion (extracellular to periplasm) | Cu2+ [extracellular space] ⇌ Cu2+ [periplasm] | several | - | WP_093069154.1 or WP_093069800.1 | -
CYStex: L-cysteine transport via diffusion (extracellular to periplasm) | L-Cysteine [extracellular space] ⇌ L-Cysteine [periplasm] | several | - | - | -
CYTDtex: Cytidine transport via diffusion (extracellular to periplasm) | Cytidine [extracellular space] ⇌ Cytidine [periplasm] | several | - | - | -
DALAtex: D-Alanine transport via diffusion (extracellular to periplasm) | D-Alanine [extracellular space] ⇌ D-Alanine [periplasm] | several | - | - | -
DARBtex: D-arabinose transport via diffusion (extracellular to periplasm) | D Arabinose [extracellular space] ⇌ D Arabinose [periplasm] | several | - | WP_093067482.1 | -
DCAtex: Decanoate transport via diffusion (extracellular to periplasm) | Decanoate (n-C10:0) [extracellular space] ⇌ Decanoate (n-C10:0) [periplasm] | several | - | - | -
DRIBtex: Deoxyribose transport via diffusion extracellular to periplasm | Deoxyribose [extracellular space] ⇌ Deoxyribose [periplasm] | several | - | WP_093067482.1 | -
ETOHtex: Ethanol transport via diffusion (extracellular to periplasm) | Ethanol [extracellular space] ⇌ Ethanol [periplasm] | several | - | WP_093069154.1 or WP_093069800.1 | -
FE2tex: Iron (II) transport via diffusion (extracellular to periplasm) | Fe2+ [extracellular space] ⇌ Fe2+ [periplasm] | several | - | WP_093069154.1 or WP_093069800.1 | -
FE3tex: Iron (III) transport via diffusion (extracellular to periplasm) | Fe3+ [extracellular space] ⇌ Fe3+ [periplasm] | several | - | WP_093069154.1 or WP_093069800.1 | -
FEROXBtex: Ferrioxamine B transport via diffusion extracellular to periplasm | Ferrioxamine-B [extracellular space] ⇌ Ferrioxamine-B [periplasm] | several | - | - | -
FOAMtex: Formamide transport via diffusion extracellular to periplasm | Formamide [extracellular space] ⇌ Formamide [periplasm] | several | - | WP_093067482.1 | -
FORtex: Formate transport via diffusion (extracellular to periplasm) | Formate [extracellular space] ⇌ Formate [periplasm] | several | - | WP_093069154.1 or WP_093069800.1 | -
FRUtex: D-fructose transport via diffusion (extracellular to periplasm) | D-Fructose [extracellular space] ⇌ D-Fructose [periplasm] | several | - | - | -
G3PEtex: Glycero-3-phosphoethanolamine transport via diffusion (extracellular to periplasm) | Sn-Glycero-3-phosphoethanolamine [extracellular space] ⇌ Sn-Glycero-3-phosphoethanolamine [periplasm] | several | - | - | -
GLCNtex: D-gluconate transport via diffusion (extracellular to periplasm) | D-Gluconate [extracellular space] ⇌ D-Gluconate [periplasm] | several | - | - | -
GLCtex: Glucose transport via diffusion (extracellular to periplasm) | D-Glucose [extracellular space] ⇌ D-Glucose [periplasm] | several | - | - | -
GLCURtex: D-glucuronat transport via diffusion (extracellular to periplasm) | D-Glucuronate [extracellular space] ⇌ D-Glucuronate [periplasm] | several | - | WP_093069154.1 or WP_093069800.1 | -
GLYC3Ptex: Glycerol-3-phosphate transport via diffusion (extracellular to periplasm) | Glycerol 3-phosphate [extracellular space] ⇌ Glycerol 3-phosphate [periplasm] | several | - | - | -
GLYCtex: Glycerol transport via diffusion (extracellular to periplasm) | Glycerol [extracellular space] ⇌ Glycerol [periplasm] | several | - | WP_093069154.1 or WP_093069800.1 | -
H2Otex: H2O transport via diffusion (extracellular to periplasm) | H2O [extracellular space] ⇌ H2O [periplasm] | several | - | WP_093065613.1 or WP_093069154.1 or WP_093069800.1 (can also be spontaneous) | -
H2Stex: H2s transport via diffusion (extracellular to periplasm) | Hydrogen sulfide [extracellular space] ⇌ Hydrogen sulfide [periplasm] | several | - | - | -
H2tex: Hydrogen transport via diffusion (extracellular to periplasm) | H2 [extracellular space] ⇌ H2 [periplasm] | several | - | WP_093069154.1 or WP_093069800.1 | -
Htex: Proton transport via diffusion (extracellular to periplasm) | H+ [extracellular space] ⇌ H+ [periplasm] | several | - | WP_093069154.1 or WP_093069800.1 | -
HXAtex: Hexanoate transport via diffusion (extracellular to periplasm) | Hexanoate (n-C6:0) [extracellular space] ⇌ Hexanoate (n-C6:0) [periplasm] | several | - | - | -
HYXNtex: Hypoxanthine transport via diffusion (extracellular to periplasm) | Hypoxanthine [extracellular space] ⇌ Hypoxanthine [periplasm] | several | - | WP_093069154.1 or WP_093069800.1 | -
ICITtex: Citrate transport via diffusion extracellular to periplasm | Isocitrate [extracellular space] ⇌ Isocitrate [periplasm] | several | - | WP_093067482.1 | -
ILEtex: L-isoleucine transport via diffusion (extracellular to periplasm) | L-Isoleucine [extracellular space] ⇌ L-Isoleucine [periplasm] | several | - | WP_093069154.1 or WP_093069800.1 | -
Ktex: Potassium transport via diffusion (extracellular to periplasm) | Potassium [extracellular space] ⇌ Potassium [periplasm] | several | - | WP_093069154.1 or WP_093069800.1 | -
LEUtex: L-leucine transport via diffusion (extracellular to periplasm) | L-Leucine [extracellular space] ⇌ L-Leucine [periplasm] | several | - | WP_093069154.1 or WP_093069800.1 | -
L_LACtex: L-lactate transport via diffusion (extracellular to periplasm) | L-Lactate [extracellular space] ⇌ L-Lactate [periplasm] | several | - | - | -
LYStex: L-lysine transport via diffusion (extracellular to periplasm) | L-Lysine [extracellular space] ⇌ L-Lysine [periplasm] | several | - | WP_093069154.1 or WP_093069800.1 | -
MELIBtex: Melibiose transport via diffusion (extracellular to periplasm) | Melibiose [extracellular space] ⇌ Melibiose [periplasm] | several | - | - | -
MEOHtex: Methanol transport via diffusion (extracellular to periplasm) | Methanol [extracellular space] ⇌ Methanol [periplasm] | several | - | WP_093069154.1 or WP_093069800.1 | -
MG2tex: Magnesium (Mg+2) transport via diffusion (extracellular to periplasm) | Magnesium [extracellular space] ⇌ Magnesium [periplasm] | several | - | WP_093069154.1 or WP_093069800.1 | -
MNtex: Manganese (Mn+2) transport via diffusion (extracellular to periplasm) | Mn2+ [extracellular space] ⇌ Mn2+ [periplasm] | several | - | WP_093069154.1 or WP_093069800.1 | -
MOBDtex: Molybdate transport via diffusion (extracellular to periplasm) | Molybdate [extracellular space] ⇌ Molybdate [periplasm] | several | - | WP_093069154.1 or WP_093069800.1 | -
NAtex: Sodium transport via diffusion (extracellular to periplasm) | Sodium [extracellular space] ⇌ Sodium [periplasm] | several | - | WP_093069154.1 or WP_093069800.1 | -
NH4tex: Ammonia transport via diffusion (extracellular to periplasm) | Ammonium [extracellular space] ⇌ Ammonium [periplasm] | several | - | WP_093069154.1 or WP_093069800.1 (can also be spontaneous) | -
NI2tex: Nickel transport via diffusion (extracellular to periplasm) | Nickel [extracellular space] ⇌ Nickel [periplasm] | several | - | WP_093069154.1 or WP_093069800.1 | -
NO2tex: Nitrite transport via diffusion (extracellular to periplasm) | Nitrite [extracellular space] ⇌ Nitrite [periplasm] | several | - | WP_093069154.1 or WP_093069800.1 | -
NO3tex: Nitrate transport via diffusion (extracellular to periplasm) | Nitrate [extracellular space] ⇌ Nitrate [periplasm] | several | - | WP_093069154.1 or WP_093069800.1 | -
OAAtex: Oxaloacetate transport via diffusion extracellular to periplasm | Oxaloacetate [extracellular space] ⇌ Oxaloacetate [periplasm] | several | 5.3.2.2 | WP_093067482.1 | -
OCTAtex: Octanoate transport via diffusion (extracellular to periplasm) | Octanoate (n-C8:0) [extracellular space] ⇌ Octanoate (n-C8:0) [periplasm] | several | - | - | -
ORNtex: Ornithine transport via diffusion (extracellular to periplasm) | Ornithine [extracellular space] ⇌ Ornithine [periplasm] | several | - | - | -
PItex: Phosphate transport via diffusion (extracellular to periplasm) | Phosphate [extracellular space] ⇌ Phosphate [periplasm] | several | - | WP_093069154.1 or WP_093069800.1 | -
PPAtex: Propionate transport via diffusion | Propionate (n-C3:0) [extracellular space] ⇌ Propionate (n-C3:0) [periplasm] | several | - | WP_093069154.1 or WP_093069800.1 | -
PPPNtex: 3-phenylpropionate transport via diffusion (extracellular to periplasm) | Phenylpropanoate [extracellular space] ⇌ Phenylpropanoate [periplasm] | several | - | - | -
PROGLYtex: L-Prolinylglycine transport via diffusion (extracellular to periplasm) | L-Prolinylglycine [extracellular space] ⇌ L-Prolinylglycine [periplasm] | several | - | - | -
PYRtex: Pyruvate transport via diffusion (extracellular to periplasm) | Pyruvate [extracellular space] ⇌ Pyruvate [periplasm] | several | - | WP_093069154.1 or WP_093069800.1 | -
RAFFtex: Raffinose transport transport via diffusion extracellular to periplasm | Raffinose [extracellular space] ⇌ Raffinose [periplasm] | several | - | WP_093067482.1 | -
SO3tex: Sulfite transport via diffusion (extracellular to periplasm) | Sulfite [extracellular space] ⇌ Sulfite [periplasm] | several | - | WP_093069154.1 or WP_093069800.1 | -
SO4tex: Sulfate transport via diffusion (extracellular to periplasm) | Sulfate [extracellular space] ⇌ Sulfate [periplasm] | several | - | WP_093069154.1 or WP_093069800.1 | -
TARTRDtex: D-tartrate transport via diffusion (extracellular to periplasm) | D-tartrate [extracellular space] ⇌ D-tartrate [periplasm] | several | - | - | -
TETtex: Tetrathionate transport via diffusion extracellular to periplasm | Tetrathionate [extracellular space] ⇌ Tetrathionate [periplasm] | several | - | WP_093067482.1 | -
TSULtex: Thiosulfate transport via diffusion (extracellular to periplasm) | Thiosulfate [extracellular space] ⇌ Thiosulfate [periplasm] | several | - | WP_093069154.1 or WP_093069800.1 | -
VALtex: L-valine transport via diffusion (extracellular to periplasm) | L-Valine [extracellular space] ⇌ L-Valine [periplasm] | several | - | WP_093069154.1 or WP_093069800.1 | -
XYLUtex: L-xylulose transport via diffusion (extracellular to periplasm) | L-Xylulose [extracellular space] ⇌ L-Xylulose [periplasm] | several | - | - | -
Zn2tex: Zinc (Zn+2) transport via diffusion (extracellular to periplasm) | Zinc [extracellular space] ⇌ Zinc [periplasm] | several | - | WP_093069154.1 or WP_093069800.1 | -